Pyridoxine 5'-phosphate biosynthesis in Vibrio marinisediminis

Class: Cofactor biosynthesis. Proteins placed by automatic annotation (unreviewed entries).

Sub-pathway: pyridoxine 5'-phosphate from D-erythrose 4-phosphate
Step 1 of 5: erythrose-4-phosphate dehydrogenase (EC 1.2.1.72). Genes: epd (H2O73_18220, A0A7W2FU53)
  D-erythrose 4-phosphate + NAD(+) + H2O = 4-phospho-D-erythronate + NADH + 2 H(+) [RHEA:12056]
Step 2 of 5: 4-phosphoerythronate dehydrogenase (EC 1.1.1.290). Genes: pdxB (H2O73_15320, A0A7W2IUW6)
  4-phospho-D-erythronate + NAD(+) = (R)-3-hydroxy-2-oxo-4-phosphooxybutanoate + NADH + H(+) [RHEA:18829]
Step 3 of 5: phosphoserine transaminase (EC 2.6.1.52). Genes: serC (H2O73_11960, A0A7W2FRT4)
  O-phospho-L-serine + 2-oxoglutarate = 3-phosphooxypyruvate + L-glutamate [RHEA:14329]
  4-(phosphooxy)-L-threonine + 2-oxoglutarate = (R)-3-hydroxy-2-oxo-4-phosphooxybutanoate + L-glutamate [RHEA:16573]
Step 4 of 5: 4-hydroxythreonine-4-phosphate dehydrogenase (EC 1.1.1.262). Genes: pdxA (H2O73_07290, A0A7W2FQ27)
  4-(phosphooxy)-L-threonine + NAD(+) = 3-amino-2-oxopropyl phosphate + CO2 + NADH [RHEA:32275]
Step 5 of 5: pyridoxine 5'-phosphate synthase (EC 2.6.99.2). Genes: pdxJ (H2O73_16040, A0A7W2FTA8)
  3-amino-2-oxopropyl phosphate + 1-deoxy-D-xylulose 5-phosphate = pyridoxine 5'-phosphate + phosphate + 2 H2O + H(+) [RHEA:15265]
